EMBL GEMs Lamprocystis purpurea DSM 4197: Threonine and Lysine Metabolism
Organism: Lamprocystis purpurea DSM 4197
12 reactions and 12 genes.
The model file names no subsystems; reactions are grouped by the subsystem or pathway that their identifiers have in BiGG, VMH, KEGG or MetaCyc, so a group may be only a fragment of its pathway.

1. Aspartate-semialdehyde dehydrogenase (ASAD), EC 1.2.1.11
   L-Aspartate 4-semialdehyde + Nicotinamide adenine dinucleotide phosphate + Phosphate ⇌ 4-Phospho-L-aspartate + H+ + Nicotinamide adenine dinucleotide phosphate - reduced  (cytosol)
   Genes: WP_020505616.1

2. Aspartate kinase (ASPK), EC 2.7.2.4
   L-Aspartate + ATP ⇌ 4-Phospho-L-aspartate + ADP  (cytosol)
   Genes: WP_020508094.1

3. L-allo-threonine dehydrogenase (ATHRDHr), EC 1.1.1.381
   L-Allo-threonine + Nicotinamide adenine dinucleotide phosphate ⇌ L-2-Amino-3-oxobutanoate + H+ + Nicotinamide adenine dinucleotide phosphate - reduced  (cytosol)

4. Dihydrodipicolinate synthase (DHDPS)
   L-Aspartate 4-semialdehyde + Pyruvate → 2,3-Dihydrodipicolinate + H+ + 2 H2O  (cytosol)
   Genes: WP_026199430.1

5. Dihydrodipicolinate reductase (NADPH) (DHDPRy), EC 1.3.1.26
   2,3-Dihydrodipicolinate + H+ + Nicotinamide adenine dinucleotide phosphate - reduced → Nicotinamide adenine dinucleotide phosphate + 2,3,4,5-Tetrahydrodipicolinate  (cytosol)
   Genes: WP_020507827.1

6. Tetrahydrodipicolinate succinylase (THDPS), EC 2.3.1.117
   H2O + Succinyl-CoA + 2,3,4,5-Tetrahydrodipicolinate → Coenzyme A + N-Succinyl-2-L-amino-6-oxoheptanedioate  (cytosol)
   Genes: WP_020503733.1

7. Succinyldiaminopimelate transaminase (SDPTA), EC 2.6.1.17
   2-Oxoglutarate + N-Succinyl-LL-2,6-diaminoheptanedioate ⇌ L-Glutamate + N-Succinyl-2-L-amino-6-oxoheptanedioate  (cytosol)
   Genes: WP_020503732.1

8. Succinyl-diaminopimelate desuccinylase (SDPDS), EC 3.5.1.18
   H2O + N-Succinyl-LL-2,6-diaminoheptanedioate → LL-2,6-Diaminoheptanedioate + Succinate  (cytosol)
   Genes: WP_020503735.1

9. Diaminopimelate epimerase (DAPE), EC 5.1.1.7
   LL-2,6-Diaminoheptanedioate ⇌ Meso-2,6-Diaminoheptanedioate  (cytosol)
   Genes: WP_020507330.1

10. Diaminopimelate decarboxylase (DAPDC), EC 4.1.1.20
   Meso-2,6-Diaminoheptanedioate + H+ → CO2 + L-Lysine  (cytosol)
   Genes: WP_020504944.1 or WP_020507328.1

11. Lysine decarboxylase (LYSDC), EC 4.1.1.18
   H+ + L-Lysine → 1,5-Diaminopentane + CO2  (cytosol)
   Genes: WP_020502686.1

12. Threonine synthase (THRS), EC 4.2.3.1
   H2O + O-Phospho-L-homoserine → Phosphate + L-Threonine  (cytosol)
   Genes: WP_020502998.1

Genes: WP_020505616.1, WP_020508094.1, WP_020504944.1, WP_020507328.1, WP_020507330.1, WP_020507827.1, WP_026199430.1, WP_020502686.1, WP_020503735.1, WP_020503732.1, WP_020503733.1, WP_020502998.1